One subsystem of EMBL GEMs Legionella quinlivanii CDC 1442 AUS E, a genome-scale metabolic model of Legionella quinlivanii CDC 1442 AUS E: 4 reactions and 2 genes.
The model file names no subsystems; reactions are grouped by the subsystem or pathway that their identifiers have in BiGG, VMH, KEGG or MetaCyc, so a group may be only a fragment of its pathway.

1. Hydroxymethylpyrimidine kinase (CTP)
   4-Amino-5-hydroxymethyl-2-methylpyrimidine + CTP -> 4-Amino-2-methyl-5-phosphomethylpyrimidine + CDP + H+  (cytosol)
   Genes: WP_058508482.1

2. Hydroxymethylpyrimidine kinase (UTP)
   4-Amino-5-hydroxymethyl-2-methylpyrimidine + UTP -> 4-Amino-2-methyl-5-phosphomethylpyrimidine + H+ + UDP  (cytosol)
   Genes: WP_058508482.1

3. Hydroxymethylpyrimidine kinase (GTP)
   4-Amino-5-hydroxymethyl-2-methylpyrimidine + GTP -> 4-Amino-2-methyl-5-phosphomethylpyrimidine + GDP + H+  (cytosol)
   Genes: WP_058508482.1

4. Phosphopantothenate-cysteine ligase, EC 6.3.2.5
   D-4'-Phosphopantothenate + CTP + L-Cysteine -> N-((R)-4-Phosphopantothenoyl)-L-cysteine + CDP + H+ + Phosphate  (cytosol)
   Genes: WP_058508023.1

Genes: WP_058508482.1, WP_058508023.1

Subsystem: Vitamins and Cofactor Biosynthesis